Organism: Cucumis sativus
Source: MapMan bin assignment (MapMan store resource 536)

Serpin (5):
csav3_2g028220, csav3_2g028230, csav3_2g028240, csav3_4g033970, csav3_4g033980

Kunitz (3):
csav3_1g007570, csav3_2g005020, csav3_2g005010

PR6 (15):
csav3_1g045190, csav3_2g017000, csav3_3g012440, csav3_3g012450, csav3_3g012470, csav3_3g012490, csav3_3g012530, csav3_3g012540, csav3_3g050000, csav3_3g050010, csav3_4g025200, csav3_5g013330, csav3_5g013360, csav3_5g014630, csav3_7g026940

Cystatin (13):
csav3_1g017110, csav3_1g017120, csav3_1g017140, csav3_1g041920, csav3_5g014820, csav3_5g029540, csav3_6g003120, csav3_6g041410, csav3_6g041440, csav3_6g041540, csav3_6g041550, csav3_6g052130, csav3_7g013890

MapMan bin: Protein homeostasis > proteolysis > protease inhibitor activities
Identifier: 19.4.6
Parent bin: Protein homeostasis > proteolysis
Child terms with annotated genes: Protein homeostasis > proteolysis > protease inhibitor activities > Serpin protease inhibitor (5); Protein homeostasis > proteolysis > protease inhibitor activities > Kunitz protease inhibitor (3); Protein homeostasis > proteolysis > protease inhibitor activities > PR6 protease inhibitor (15); Protein homeostasis > proteolysis > protease inhibitor activities > Cystatin protease inhibitor (13)
